MapMan bin: Enzyme classification > EC_1 oxidoreductases
Species: Acer truncatum
Database: MapMan bin assignment (PLAZA 5.0)
Identifier: 50.1
Parent bin: Enzyme classification
Child terms with annotated genes: Enzyme classification > EC_1 oxidoreductases > EC_1.1 oxidoreductase acting on CH-OH group of donor (89); Enzyme classification > EC_1 oxidoreductases > EC_1.10 oxidoreductase acting on diphenol or related substance as donor (43); Enzyme classification > EC_1 oxidoreductases > EC_1.11 oxidoreductase acting on peroxide as acceptor (1); Enzyme classification > EC_1 oxidoreductases > EC_1.13 oxidoreductase acting on single donor with incorporation of molecular oxygen (oxygenase) (5); Enzyme classification > EC_1 oxidoreductases > EC_1.14 oxidoreductase acting on paired donor with incorporation or reduction of molecular oxygen (230); Enzyme classification > EC_1 oxidoreductases > EC_1.17 oxidoreductase acting on CH or CH2 group (2); Enzyme classification > EC_1 oxidoreductases > EC_1.18 oxidoreductase acting on iron-sulfur protein as donor (1); Enzyme classification > EC_1 oxidoreductases > EC_1.2 oxidoreductase acting on aldehyde or oxo group of donor (9); Enzyme classification > EC_1 oxidoreductases > EC_1.3 oxidoreductase acting on CH-CH group of donor (32); Enzyme classification > EC_1 oxidoreductases > EC_1.4 oxidoreductase acting on CH-NH2 group of donor (3); Enzyme classification > EC_1 oxidoreductases > EC_1.5 oxidoreductase acting on CH-NH group of donor (1); Enzyme classification > EC_1 oxidoreductases > EC_1.6 oxidoreductase acting on NADH or NADPH (1); Enzyme classification > EC_1 oxidoreductases > EC_1.7 oxidoreductase acting on other nitrogenous compound as donor (1); Enzyme classification > EC_1 oxidoreductases > EC_1.8 oxidoreductase acting on sulfur group of donor (3)

Enzyme classification > EC_1 oxidoreductases > EC_1.1 oxidoreductase acting on CH-OH group of donor (89):
Atru.BG.26.p, Atru.chr1.1573, Atru.chr1.1868, Atru.chr1.1916, Atru.chr1.1917, Atru.chr1.2733, Atru.chr1.4092, Atru.chr1.4094, Atru.chr1.711, Atru.chr1.759, Atru.chr1.8, Atru.chr10.1186, Atru.chr10.706, Atru.chr10.711, Atru.chr10.715, Atru.chr10.717, Atru.chr10.723, Atru.chr10.731, Atru.chr10.748, Atru.chr10.749, Atru.chr10.755, Atru.chr10.756, Atru.chr10.758, Atru.chr10.759, Atru.chr10.764,
Atru.chr10.767, Atru.chr10.837, Atru.chr10.838, Atru.chr11.1938, Atru.chr11.2140, Atru.chr11.828, Atru.chr11.832, Atru.chr11.987, Atru.chr12.1629, Atru.chr12.2005, Atru.chr12.365, Atru.chr12.382, Atru.chr13.242, Atru.chr13.2631, Atru.chr13.62, Atru.chr13.653, Atru.chr2.1101, Atru.chr2.169, Atru.chr2.1865, Atru.chr2.1871, Atru.chr2.340, Atru.chr2.3426, Atru.chr2.3428, Atru.chr2.3437, Atru.chr2.3443,
Atru.chr2.434_Atru.chr2.435, Atru.chr2.436, Atru.chr2.830, Atru.chr2.871, Atru.chr3.1184, Atru.chr3.1202, Atru.chr3.1204, Atru.chr4.1458, Atru.chr4.1789, Atru.chr4.2337, Atru.chr4.2338, Atru.chr4.2340, Atru.chr4.2341, Atru.chr4.2342, Atru.chr4.2351, Atru.chr4.2352, Atru.chr4.2353, Atru.chr4.592, Atru.chr4.611, Atru.chr5.1193, Atru.chr6.1939, Atru.chr6.2255, Atru.chr6.2347, Atru.chr6.2455, Atru.chr8.2036,
Atru.chr8.2037, Atru.chr8.2038, Atru.chr8.2039, Atru.chr8.2040, Atru.chr8.2042, Atru.chr8.577, Atru.chr8.682, Atru.chr9.1630, Atru.chr9.1631, Atru.chr9.1674, Atru.chr9.1819, Atru.chr9.1820, Atru.chr9.1821, Atru.chr9.530

Enzyme classification > EC_1 oxidoreductases > EC_1.10 oxidoreductase acting on diphenol or related substance as donor (43):
- Atru.chr11.1539
- Atru.chr1.706
- Atru.chr3.602
- Atru.chr8.2117
- Atru.chr1.4135
- Atru.chr3.2887
- Atru.chr2.2951
- Atru.chr5.3483
- Atru.chr13.1932
- Atru.chr3.438
- Atru.chr10.2249
- Atru.chr8.174
- Atru.chr3.3771
- Atru.chr13.281
- Atru.chr1.4134
- Atru.chr6.3206
- Atru.chr9.2139
- Atru.chr5.702
- Atru.chr13.1934
- Atru.chr11.657
- Atru.chr8.586
- Atru.chr13.1901
- Atru.chr13.1977
- Atru.chr12.888
- Atru.chr2.290
- Atru.chr9.2140
- Atru.chr2.2874
- Atru.chr4.237
- Atru.chr13.1920_Atru.chr13.1922
- Atru.chr13.1931
- Atru.chr3.3768
- Atru.chr8.2159
- Atru.chr13.1902
- Atru.chr3.437
- Atru.chr4.238
- Atru.chr3.4120
- Atru.chr13.179
- Atru.chr1.911
- Atru.chr9.1385
- Atru.chr11.396
- Atru.chr12.111
- Atru.chr8.2204
- Atru.chr8.1997

Enzyme classification > EC_1 oxidoreductases > EC_1.11 oxidoreductase acting on peroxide as acceptor (1):
Atru.chr13.148

Enzyme classification > EC_1 oxidoreductases > EC_1.13 oxidoreductase acting on single donor with incorporation of molecular oxygen (oxygenase) (5):
- Atru.chr1.4020
- Atru.chr11.2278
- Atru.chr2.389
- Atru.chr4.2499
- Atru.chr6.3535

Enzyme classification > EC_1 oxidoreductases > EC_1.14 oxidoreductase acting on paired donor with incorporation or reduction of molecular oxygen (230):
Atru.chr3.2954, Atru.chr10.2299_Atru.chr10.2300_Atru.chr10.2298, Atru.chr12.226, Atru.chr1.1299, Atru.chr13.1232, Atru.chr9.508, Atru.chr7.1999, Atru.chr5.3120, Atru.chr9.980, Atru.chr2.2002, Atru.chr5.490, Atru.chr11.1597, Atru.chr6.3376, Atru.chr9.26, Atru.chr1.602, Atru.chr11.2634, Atru.chr4.1943, Atru.chr3.2995, Atru.chr11.956, Atru.chr3.270, Atru.chr9.1408, Atru.ctg1152.4, Atru.chr5.354, Atru.chr3.4113, Atru.chr10.2188,
Atru.chr1.1295, Atru.chr3.269, Atru.chr12.1832, Atru.chr8.2012, Atru.chr1.3202, Atru.chr2.2455, Atru.chr10.2360, Atru.chr6.1437, Atru.chr9.2599, Atru.chr11.964, Atru.chr9.2621, Atru.chr10.1445, Atru.chr12.1740, Atru.chr4.304, Atru.chr3.4111, Atru.chr12.702, Atru.chr12.1733, Atru.chr4.2096, Atru.chr10.455_Atru.chr10.456, Atru.chr11.1186, Atru.chr9.2620, Atru.chr12.45, Atru.chr5.738, Atru.chr4.970, Atru.chr1.2863,
Atru.chr2.1889, Atru.chr11.2169, Atru.chr5.345, Atru.chr3.273, Atru.chr13.778, Atru.chr13.509, Atru.chr3.800, Atru.chr13.2292, Atru.chr8.2608, Atru.chr1.2713, Atru.chr9.2628, Atru.chr1.932, Atru.chr9.2331, Atru.chr4.2126, Atru.chr8.1037, Atru.chr10.2359, Atru.chr2.2457, Atru.chr5.334, Atru.chr10.2189, Atru.chr1.3218, Atru.chr1.2710, Atru.chr5.335, Atru.chr8.1711, Atru.chr9.1407, Atru.chr11.151,
Atru.chr6.2447, Atru.chr11.2432, Atru.chr2.2134, Atru.chr3.140_Atru.chr3.141, Atru.chr5.2326, Atru.chr11.2474, Atru.chr1.2829_Atru.chr1.2830, Atru.chr10.2146, Atru.chr11.1389, Atru.chr10.1437, Atru.chr4.2130, Atru.chr9.2603, Atru.chr8.2618, Atru.chr5.1652, Atru.chr5.2327, Atru.chr3.4114, Atru.chr5.352, Atru.chr11.2177, Atru.chr3.2801, Atru.chr10.1442, Atru.chr8.124, Atru.chr3.700, Atru.chr12.178, Atru.chr5.1611, Atru.chr1.936,
Atru.chr9.2602, Atru.chr3.2799, Atru.chr5.351, Atru.chr2.3375, Atru.chr1.3517, Atru.chr9.2629, Atru.chr5.344, Atru.chr5.343, Atru.chr13.2194, Atru.chr9.1085, Atru.chr13.1939, Atru.chr4.2689, Atru.chr13.780, Atru.chr11.965, Atru.chr12.1827, Atru.chr9.2182, Atru.chr10.2297, Atru.chr2.3660, Atru.chr11.895, Atru.chr13.788, Atru.chr7.1101, Atru.chr2.3659, Atru.chr7.962, Atru.chr12.1828, Atru.chr13.787,
Atru.chr3.457, Atru.chr1.436, Atru.chr1.600, Atru.chr9.1442, Atru.chr8.1464, Atru.chr4.2129, Atru.chr7.1982_Atru.chr7.1983, Atru.chr1.598, Atru.chr4.293, Atru.chr5.2846, Atru.chr1.4001, Atru.chr12.1736, Atru.chr3.4190, Atru.chr9.1550, Atru.chr9.2631, Atru.chr5.939, Atru.chr10.1429, Atru.chr5.846, Atru.chr13.779, Atru.chr5.340, Atru.chr13.1097, Atru.chr9.1881, Atru.chr7.1690, Atru.chr7.1449, Atru.chr1.934,
Atru.chr11.968, Atru.chr5.2845, Atru.chr3.458, Atru.chr1.599, Atru.chr9.1413, Atru.chr1.935, Atru.chr13.1398, Atru.chr9.2616, Atru.chr9.2627, Atru.chr9.1489, Atru.chr9.2619, Atru.chr10.2366, Atru.chr9.2047, Atru.chr2.3376, Atru.chr2.3652, Atru.chr5.847, Atru.chr10.2175, Atru.chr12.180, Atru.chr8.2252, Atru.chr9.1498, Atru.chr11.2317, Atru.chr5.2843, Atru.chr10.424, Atru.chr12.2044, Atru.chr13.789,
Atru.chr6.3446, Atru.chr12.712, Atru.chr7.1730, Atru.chr13.774, Atru.chr7.2342, Atru.chr5.88, Atru.chr7.1998, Atru.chr12.409, Atru.chr5.1609, Atru.chr11.2139, Atru.chr1.3205, Atru.chr4.296, Atru.chr12.2289, Atru.chr5.353, Atru.chr13.777, Atru.chr11.893, Atru.chr9.1082, Atru.chr9.2617, Atru.chr13.518, Atru.chr5.337, Atru.chr3.2640, Atru.chr8.2619, Atru.chr9.1406, Atru.chr1.439, Atru.chr9.981,
Atru.chr2.2451, Atru.chr11.1212, Atru.chr11.1185, Atru.chr12.1018, Atru.chr11.467, Atru.chr1.1713, Atru.chr1.3198, Atru.chr1.3199, Atru.chr12.1737, Atru.chr13.601, Atru.chr1.846, Atru.chr4.502, Atru.chr10.2361, Atru.chr1.1346, Atru.chr1.3217, Atru.chr2.1888, Atru.chr11.1579, Atru.chr10.2315, Atru.chr9.2264, Atru.chr9.1485, Atru.chr13.524, Atru.chr9.2626, Atru.chr10.2306, Atru.chr9.2265, Atru.chr4.501,
Atru.chr10.2292, Atru.chr5.3040, Atru.chr2.3215, Atru.chr11.2124, Atru.chr3.460

Enzyme classification > EC_1 oxidoreductases > EC_1.17 oxidoreductase acting on CH or CH2 group (2):
- Atru.chr4.687
- Atru.chr6.2295

Enzyme classification > EC_1 oxidoreductases > EC_1.18 oxidoreductase acting on iron-sulfur protein as donor (1):
Atru.chr10.849

Enzyme classification > EC_1 oxidoreductases > EC_1.2 oxidoreductase acting on aldehyde or oxo group of donor (9):
Atru.chr3.752, Atru.chr6.2738, Atru.chr13.1505, Atru.chr3.2738, Atru.chr1.100, Atru.chr4.1099, Atru.chr4.1094, Atru.chr4.877, Atru.chr1.3582

Enzyme classification > EC_1 oxidoreductases > EC_1.3 oxidoreductase acting on CH-CH group of donor (32):
Atru.BG.77.p, Atru.chr1.881, Atru.chr10.1984, Atru.chr10.1985, Atru.chr12.1147, Atru.chr12.1836, Atru.chr12.209, Atru.chr12.2287, Atru.chr13.2309, Atru.chr13.2313, Atru.chr13.2314, Atru.chr2.1931, Atru.chr2.591, Atru.chr2.593, Atru.chr2.594, Atru.chr3.122, Atru.chr3.123, Atru.chr3.1418, Atru.chr3.1422, Atru.chr3.1431, Atru.chr3.1911, Atru.chr3.1915, Atru.chr3.4090, Atru.chr4.2825_Atru.chr4.2826, Atru.chr5.2733,
Atru.chr5.3042, Atru.chr6.1544, Atru.chr6.1546, Atru.chr6.1582, Atru.chr6.2521, Atru.chr7.1696, Atru.chr8.1461

Enzyme classification > EC_1 oxidoreductases > EC_1.4 oxidoreductase acting on CH-NH2 group of donor (3):
- Atru.chr13.1058
- Atru.chr9.2558
- Atru.chr11.2111

Enzyme classification > EC_1 oxidoreductases > EC_1.5 oxidoreductase acting on CH-NH group of donor (1):
Atru.chr1.1202

Enzyme classification > EC_1 oxidoreductases > EC_1.6 oxidoreductase acting on NADH or NADPH (1):
Atru.chr7.1199

Enzyme classification > EC_1 oxidoreductases > EC_1.7 oxidoreductase acting on other nitrogenous compound as donor (1):
- Atru.chr8.894

Enzyme classification > EC_1 oxidoreductases > EC_1.8 oxidoreductase acting on sulfur group of donor (3):
Atru.chr10.560, Atru.chr9.1786, Atru.ctg1436.2
